iTO977_v1.00_raven (YeastsModels): Transport, Peroxisomal
Organism: Saccharomyces cerevisiae S288C
25 reactions.

reaction | equation | compartment | EC | gene rule | PMID
acetylcarnitine transport out of peroxisome | O-acetylcarnitine [peroxisome] -> O-acetylcarnitine [cytoplasm] | several | - | - | -
fatty acid intracellular transport | C24-CoA [cytoplasm] <-> C24-CoA [peroxisome] | several | - | - | -
tyrosine peroxisomal transport via proton symport | L-tyrosine [cytoplasm] <-> L-tyrosine [peroxisome] + H(+) [peroxisome] | several | - | - | -
AKG transporter, peroxisome | 2-oxoglutarate [cytoplasm] <-> 2-oxoglutarate [peroxisome] | several | - | - | -
aspartate-glutamate peroxisomal shuttle | L-aspartate [cytoplasm] + L-glutamate [peroxisome] <-> L-glutamate [cytoplasm] + L-aspartate [peroxisome] | several | - | - | -
AMP/ATP transporter, peroxisomal | ATP [cytoplasm] + AMP [peroxisome] -> AMP [cytoplasm] + ATP [peroxisome] | several | - | - | -
ADP/ATP transporter, peroxisomal | ATP [cytoplasm] + ADP [peroxisome] -> ADP [cytoplasm] + ATP [peroxisome] | several | - | - | -
3-(4-hydroxyphenyl)pyruvate peroxisomal transport via proton symport | 3-(4-hydroxyphenyl)pyruvate [cytoplasm] <-> 3-(4-hydroxyphenyl)pyruvate [peroxisome] + H(+) [peroxisome] | several | - | - | -
CO2 peroxisomal transport | CO2 [cytoplasm] <-> CO2 [peroxisome] | several | - | - | -
fatty acid peroxisomal transport | decanoic acid [cytoplasm] -> decanoic acid [peroxisome] | several | - | - | -
fatty acid peroxisomal transport | lauric acid [cytoplasm] -> lauric acid [peroxisome] | several | - | - | -
fatty acid peroxisomal transport via ABC system | trans-2-C14-CoA [cytoplasm] + ATP [peroxisome] -> ADP [peroxisome] + trans-2-C14-CoA [peroxisome] + H(+) [peroxisome] + phosphate [peroxisome] | several | - | - | -
fatty acyl-CoA peroxisomal transport via ABC system | palmitoyl-CoA [cytoplasm] + ATP [peroxisome] <-> ADP [peroxisome] + palmitoyl-CoA [peroxisome] + H(+) [peroxisome] + phosphate [peroxisome] | several | - | - | -
fatty acid peroxisomal transport | palmitic acid [cytoplasm] <-> palmitic acid [peroxisome] | several | - | - | -
fatty acyl-CoA peroxisomal transport via ABC system | hexadecanoyl-9-ene-CoA [cytoplasm] + ATP [peroxisome] <-> ADP [peroxisome] + hexadecanoyl-9-ene-CoA [peroxisome] + H(+) [peroxisome] + phosphate [peroxisome] | several | - | - | -
fatty acid peroxisomal transport | hexadecanoyl-9-ene acid [cytoplasm] <-> hexadecanoyl-9-ene acid [peroxisome] | several | - | - | -
fatty acyl-CoA transport via ABC system | stearic acid [cytoplasm] + ATP [peroxisome] <-> ADP [peroxisome] + stearic acid [peroxisome] + H(+) [peroxisome] + phosphate [peroxisome] | several | - | - | -
fatty acid peroxisomal transport | C24 acid [cytoplasm] <-> C24 acid [peroxisome] | several | - | - | -
fatty acid peroxisomal transport | C26 acid [cytoplasm] <-> C26 acid [peroxisome] | several | - | - | -
glyoxylate transport, peroxisomal | glyoxylate [cytoplasm] <-> glyoxylate [peroxisome] | several | - | - | -
fatty acid intracellular transport | C26-CoA [cytoplasm] <-> C26-CoA [peroxisome] | several | - | - | -
NMN peroxisomal transport via proton symport | nicotinamide mononucleotide [cytoplasm] <-> nicotinamide mononucleotide [peroxisome] + H(+) [peroxisome] | several | - | - | -
citrate/malate antiport into peroxisome | malate [cytoplasm] + citrate [peroxisome] <-> citrate [cytoplasm] + malate [peroxisome] | several | - | - | -
malate/oxaloacetate shuttle | oxaloacetate [cytoplasm] + malate [peroxisome] <-> malate [cytoplasm] + oxaloacetate [peroxisome] | several | - | - | -
citrate/isocitrate antiport into peroxisome | citrate [cytoplasm] + isocitrate [peroxisome] <-> isocitrate [cytoplasm] + citrate [peroxisome] | several | - | - | -